Organism: Salinispira pacifica L21-RPul-D2, genome GCF_000507245.1 (Spirochaetota); 33 of 33 orthologous groups of one pathway present.

- RplA, Ribosomal protein L1 (COG0081): L21SP2_RS12775 (WP_024268957.1, 225 aa)
- RplB, Ribosomal protein L2 (COG0090): L21SP2_RS04095 (WP_024267231.1, 274 aa)
- RplC, Ribosomal protein L3 (COG0087): L21SP2_RS04080 (WP_041401151.1, 207 aa)
- RplD, Ribosomal protein L4 (COG0088): L21SP2_RS04085 (WP_024267229.1, 215 aa)
- RplE, Ribosomal protein L5 (COG0094): L21SP2_RS04140 (WP_024267240.1, 183 aa)
- RplF, Ribosomal protein L6P/L9E (COG0097): L21SP2_RS04150 (WP_024267242.1, 179 aa)
- RplI, Ribosomal protein L9 (COG0359): L21SP2_RS06175 (WP_041401268.1, 197 aa)
- RplJ, Ribosomal protein L10 (COG0244): L21SP2_RS12770 (WP_024268956.1, 178 aa)
- RplK, Ribosomal protein L11 (COG0080): L21SP2_RS12780 (WP_024268958.1, 143 aa)
- RplL, Ribosomal protein L7/L12 (COG0222): L21SP2_RS12765 (WP_024268955.1, 126 aa)
- RplM, Ribosomal protein L13 (COG0102): L21SP2_RS00775 (WP_024266538.1, 142 aa)
- RplN, Ribosomal protein L14 (COG0093): L21SP2_RS04130 (WP_041401156.1, 122 aa)
- RplO, Ribosomal protein L15 (COG0200): L21SP2_RS04170 (WP_024267246.1, 158 aa)
- RplP, Ribosomal protein L16/L10AE (COG0197): L21SP2_RS04115 (WP_024267235.1, 141 aa)
- RplQ, Ribosomal protein L17 (COG0203): L21SP2_RS04195 (WP_041402174.1, 122 aa)
- RplR, Ribosomal protein L18 (COG0256): L21SP2_RS04155 (WP_280113280.1, 121 aa)
- RplS, Ribosomal protein L19 (COG0335): L21SP2_RS08230 (WP_024268042.1, 121 aa)
- RplT, Ribosomal protein L20 (COG0292): L21SP2_RS05840 (WP_024267573.1, 117 aa)
- RplU, Ribosomal protein L21 (COG0261): L21SP2_RS06735 (WP_024267757.1, 103 aa)
- RplV, Ribosomal protein L22 (COG0091): L21SP2_RS04105 (WP_024267233.1, 120 aa)
- RplW, Ribosomal protein L23 (COG0089): L21SP2_RS04090 (WP_024267230.1, 94 aa)
- RplX, Ribosomal protein L24 (COG0198): L21SP2_RS04135 (WP_024267239.1, 105 aa)
- RplY, Ribosomal protein L25 (general stress protein Ctc) (COG1825): L21SP2_RS06795 (WP_024267768.1, 206 aa)
- RpmA, Ribosomal protein L27 (COG0211): L21SP2_RS06745 (WP_024267759.1, 84 aa)
- RpmB, Ribosomal protein L28 (COG0227): L21SP2_RS00220 (WP_041400928.1, 79 aa)
- RpmC, Ribosomal protein L29 (COG0255): L21SP2_RS04120 (WP_024267236.1, 66 aa)
- RpmD, Ribosomal protein L30/L7E (COG1841): L21SP2_RS04165 (WP_024267245.1, 60 aa)
- RpmE, Ribosomal protein L31 (COG0254): L21SP2_RS06485 (WP_024267703.1, 81 aa)
- RpmF, Ribosomal protein L32 (COG0333): L21SP2_RS18045 (WP_081719535.1, 62 aa)
- RpmG, Ribosomal protein L33 (COG0267): L21SP2_RS00225 (WP_024266427.1, 56 aa)
- RpmH, Ribosomal protein L34 (COG0230): L21SP2_RS00025 (WP_024266384.1, 51 aa)
- RpmI, Ribosomal protein L35 (COG0291): L21SP2_RS05845 (WP_024267574.1, 65 aa)
- RpmJ, Ribosomal protein L36 (COG0257): L21SP2_RS17915 (WP_081719457.1, 37 aa)

Pathway or system: Ribosome 50S subunit.
